One subsystem of EMBL GEMs Coraliomargarita akajimensis DSM 45221, a genome-scale metabolic model of Coraliomargarita akajimensis DSM 45221: 4 reactions and 3 genes.
The model file names no subsystems; reactions are grouped by the subsystem or pathway that their identifiers have in BiGG, VMH, KEGG or MetaCyc, so a group may be only a fragment of its pathway.

1. Methylglyoxal synthase, EC 4.2.3.3
   Dihydroxyacetone phosphate -> Methylglyoxal + Phosphate  (cytosol)
   Genes: none (spontaneous)

2. Aldose reductase (methylglyoxal), EC 1.1.1.-
   H+ + Methylglyoxal + Nicotinamide adenine dinucleotide phosphate - reduced -> Acetol + Nicotinamide adenine dinucleotide phosphate  (cytosol)
   Genes: WP_013042983.1

3. Lactoylglutathione lyase, EC 4.4.1.5
   Reduced glutathione + Methylglyoxal -> (R)-S-Lactoylglutathione  (cytosol)
   Genes: WP_013043089.1

4. Hydroxyacylglutathione hydrolase, EC 3.1.2.6
   H2O + (R)-S-Lactoylglutathione -> Reduced glutathione + H+ + D-Lactate  (cytosol)
   Genes: WP_013042789.1

Genes: WP_013042983.1, WP_013042789.1, WP_013043089.1

Subsystem: Methylglyoxal Metabolism